A KEGG organism pathway
Organism: Malassezia sympodialis (Eukaryotes > Fungi > Basidiomycetes > Malasseziomycetes)
Derived from the reference map by orthology, which does not show that the pathway is active here.

[Reactions]
* Acetyl-CoA <=> Malonyl-CoA. ATP + Acetyl-CoA + HCO3- <=> ADP + Orthophosphate + Malonyl-CoA (R00742, EC 6.4.1.2). Catalysed by acetyl-CoA carboxylase / biotin carboxylase 1: MSY001_2942.
* Hexadecanoic acid => Palmitoyl-CoA. ATP + Hexadecanoic acid + CoA <=> AMP + Palmitoyl-CoA + Diphosphate (R01280, EC 6.2.1.3). Catalysed by long-chain-fatty-acid---CoA ligase: MSY001_0514, MSY001_1358.
* Long-chain fatty acid => Long-chain acyl-CoA. ATP + Long-chain fatty acid + CoA <=> AMP + Diphosphate + Long-chain acyl-CoA (R00390, EC 6.2.1.3). Catalysed by long-chain-fatty-acid---CoA ligase: MSY001_0514, MSY001_1358.

[Other genes on the map]
* MSY001_1607: uncharacterized protein [K03955]

The pathway described above: Fatty acid biosynthesis - Malassezia sympodialis
KEGG pathway msym00061
Class: Metabolism > Lipid metabolism

[Modules complete in this genome]
* beta-Oxidation, acyl-CoA synthesis (M00086)
